Organism: Leisingera methylohalidivorans DSM 14336. Proteins placed by automatic annotation (unreviewed entries).

Other members. Genes: METH_18990 (V9VWV8)

Pathway: acetoin degradation (ketone degradation) in Leisingera methylohalidivorans DSM 14336.
